Threonine biosynthesis in Xenorhabdus nematophila AN61

Genome GCF_000953355.1 (Gammaproteobacteria); 3 of 3 orthologous groups present.

- ThrB, Homoserine kinase (COG0083; EC 2.7.1.39): XNC2_RS02975 (WP_013183411.1, 316 aa)
- SrkA, Homoserine kinase (COG2334; EC 2.7.1.39): XNC2_RS18310 (WP_013185610.1, 329 aa)
- ThrC, Threonine synthase (COG0498; EC 4.2.3.1): XNC2_RS02980 (WP_010848003.1, 429 aa)
